Selenocompound metabolism - Neisseria sicca
KEGG pathway nsc00450
Organism: Neisseria sicca (Prokaryotes > Bacteria > Betaproteobacteria > Neisseria)
Projected from a reference pathway through KEGG orthologs, so not all of it need apply to this organism.
Class: Metabolism > Metabolism of other amino acids

Reactions
- Selenate => Adenylyl selenate. ATP + Selenate <=> Diphosphate + Adenylyl selenate (R04929, EC 2.7.7.4). Catalysed by sulfate adenylyltransferase subunit 1: J7445_06490; sulfate adenylyltransferase subunit 2: cysD (J7445_05130).
- L-Selenocysteine => L-Selenocystathionine. O-Phosphorylhomoserine + L-Selenocysteine <=> L-Selenocystathionine + Orthophosphate (R04944, EC 2.5.1.48). Catalysed by cystathionine gamma-synthase: J7445_03345.
- Selenohomocysteine => L-Selenomethionine. Selenohomocysteine + 5-Methyltetrahydropteroyltri-L-glutamate <=> L-Selenomethionine + Tetrahydropteroyltri-L-glutamate (R09365, EC 2.1.1.14). Catalysed by 5-methyltetrahydropteroyltriglutamate--homocysteine methyltransferase: metE (J7445_04675).
- L-Selenomethionine => Selenomethionyl-tRNA(Met). ATP + L-Selenomethionine + tRNA(Met) <=> AMP + Diphosphate + Selenomethionyl-tRNA(Met) (R04773, EC 6.1.1.10). Catalysed by methionyl-tRNA synthetase: metG (J7445_10605).
- L-Selenocysteine => L-Selenocystathionine. O-Succinyl-L-homoserine + L-Selenocysteine <=> L-Selenocystathionine + Succinate (R04946, EC 2.5.1.48). Catalysed by cystathionine gamma-synthase: J7445_03345.
- Selenite => Hydrogen selenide. Hydrogen selenide + 3 NADP+ + 3 H2O <=> Selenite + 3 NADPH + 5 H+ (R03596, EC 1.8.1.9). Catalysed by thioredoxin reductase (NADPH): trxB (J7445_04335).
- Methylselenic acid => Methaneselenol. 2 NADPH + 2 H+ + Methylselenic acid <=> 2 NADP+ + 2 H2O + Methaneselenol (R09372, EC 1.8.1.9). Catalysed by thioredoxin reductase (NADPH): trxB.
